Glyoxylate cycle in Deinococcus hopiensis KR-140

Class: Carbohydrate metabolism. Proteins placed by automatic annotation (unreviewed entries).

Sub-pathway: (S)-malate from isocitrate
Step 2 of 2: malate synthase (EC 2.3.3.9). Genes: SAMN00790413_05571 (A0A1W1UHT8), SAMN00790413_01374 (A0A1W1VF07)
  glyoxylate + acetyl-CoA + H2O = (S)-malate + CoA + H(+) [RHEA:18181]
